Tricarboxylic acid cycle in Aurantiacibacter rhizosphaerae

Class: Carbohydrate metabolism. Proteins placed by automatic annotation (unreviewed entries).

Sub-pathway: isocitrate from oxaloacetate
Step 1 of 2: citrate synthase (unknown stereospecificity) (EC 2.3.3.16); citrate (Si)-synthase (EC 2.3.3.1). Genes: GRF63_08400 (A0A844XD63)
  oxaloacetate + acetyl-CoA + H2O = citrate + CoA + H(+) [RHEA:16845]
Step 2 of 2: aconitate hydratase (EC 4.2.1.3); 2-methylisocitrate dehydratase (EC 4.2.1.99). Genes: acnA (GRF63_04025, A0A844X9P5)
  citrate = D-threo-isocitrate [RHEA:10336]
  (2S,3R)-3-hydroxybutane-1,2,3-tricarboxylate = 2-methyl-cis-aconitate + H2O [RHEA:17941]

Sub-pathway: succinate from succinyl-CoA (ligase route)
Step 1 of 1: succinate--CoA ligase (ADP-forming) (EC 6.2.1.5); succinate--CoA ligase (GDP-forming) (EC 6.2.1.4). Genes: sucD (GRF63_10730, A0A844XF57), sucD (GRF63_12275, A0A844XG15)
  succinate + ATP + CoA = succinyl-CoA + ADP + phosphate [RHEA:17661]
  GTP + succinate + CoA = succinyl-CoA + GDP + phosphate [RHEA:22120]
Step 1 of 1: succinate--CoA ligase (ADP-forming) (EC 6.2.1.5); succinate--CoA ligase (GDP-forming) (EC 6.2.1.4); malate--CoA ligase (EC 6.2.1.9). Genes: sucC (GRF63_12305, A0A844XG27), sucC (GRF63_12280, A0A844XGG7)
  succinate + ATP + CoA = succinyl-CoA + ADP + phosphate [RHEA:17661]
  GTP + succinate + CoA = succinyl-CoA + GDP + phosphate [RHEA:22120]
  (S)-malate + ATP + CoA = (S)-malyl-CoA + ADP + phosphate [RHEA:26193]

Sub-pathway: fumarate from succinate (eukaryal route)
Step 1 of 1: succinate dehydrogenase (EC 1.3.5.1). Genes: sdhB (GRF63_08160, A0A844XE71), GRF63_09910 (A0A844XEP2)
  a quinone + succinate = fumarate + a quinol [RHEA:40523]

Not placed at a step:
Other members. Genes: GRF63_06765 (A0A844XDA3), sdhD (GRF63_09915, A0A844XEE9)
